Pathway: N-Glycan biosynthesis - Micromonas commoda
KEGG pathway mis00510
Organism: Micromonas commoda (Eukaryotes > Plants > Green algae > Mamiellophyceae)
The steps and any description are KEGG's general ones. This genome's genes are matched to them by orthology.
Class: Metabolism > Glycan biosynthesis and metabolism

[N-glycan precursor biosynthesis (module M00055, partly present)]
(1) Dolichyl phosphate => N-Acetyl-D-glucosaminyldiphosphodolichol. UDP-N-acetyl-alpha-D-glucosamine + Dolichyl phosphate <=> UMP + N-Acetyl-D-glucosaminyldiphosphodolichol (R05969, EC 2.7.8.15). Catalysed by UDP-N-acetylglucosamine--dolichyl-phosphate N-acetylglucosaminephosphotransferase: MICPUN_108192.
(2) N-Acetyl-D-glucosaminyldiphosphodolichol => N,N'-Chitobiosyldiphosphodolichol. UDP-N-acetyl-D-glucosamine + N-Acetyl-D-glucosaminyldiphosphodolichol <=> UDP + N,N'-Chitobiosyldiphosphodolichol (R05970, EC 2.4.1.141). Catalysed by beta-1,4-N-acetylglucosaminyltransferase: MICPUN_79960; beta-1,4-N-acetylglucosaminyltransferase: MICPUN_113584.
(3) N,N'-Chitobiosyldiphosphodolichol => (GlcNAc)2 (Man)1 (PP-Dol)1. GDP-D-mannose + N,N'-Chitobiosyldiphosphodolichol <=> GDP + G00003 (R05972, EC 2.4.1.142). Catalysed by beta-1,4-mannosyltransferase: MICPUN_68238.
(4) (GlcNAc)2 (Man)1 (PP-Dol)1 => (GlcNAc)2 (Man)2 (PP-Dol)1. GDP-D-mannose + G00003 <=> GDP + G00004 (R05973, EC 2.4.1.132). Catalysed by alpha-1,3/alpha-1,6-mannosyltransferase: MICPUN_113380.
(5) (GlcNAc)2 (Man)2 (PP-Dol)1 => (GlcNAc)2 (Man)3 (PP-Dol)1. GDP-D-mannose + G00004 <=> GDP + G00005 (R06238, EC 2.4.1.257). Catalysed by alpha-1,3/alpha-1,6-mannosyltransferase: MICPUN_113380.
(6) (GlcNAc)2 (Man)3 (PP-Dol)1 => (GlcNAc)2 (Man)4 (PP-Dol)1. G00005 + GDP-D-mannose <=> G10526 + GDP (R06127, EC 2.4.1.131). Catalysed by alpha-1,2-mannosyltransferase: MICPUN_64090.
(7) (GlcNAc)2 (Man)4 (PP-Dol)1 => (GlcNAc)2 (Man)5 (PP-Dol)1. G10526 + GDP-D-mannose <=> G00006 + GDP (R06128, EC 2.4.1.131). Catalysed by alpha-1,2-mannosyltransferase: MICPUN_64090.
(8) (GlcNAc)2 (Man)5 (PP-Dol)1 => (GlcNAc)2 (Man)6 (PP-Dol)1. Dolichyl phosphate D-mannose + G00006 <=> Dolichyl phosphate + G10595 (R06258, EC 2.4.1.258). Catalysed by alpha-1,3-mannosyltransferase: MICPUN_68602.
(9) (GlcNAc)2 (Man)6 (PP-Dol)1 => (GlcNAc)2 (Man)7 (PP-Dol)1. Dolichyl phosphate D-mannose + G10595 <=> Dolichyl phosphate + G10596 (R06259, EC 2.4.1.259). Catalysed by alpha-1,2-mannosyltransferase: MICPUN_81043.
(10) (GlcNAc)2 (Man)7 (PP-Dol)1 => (GlcNAc)2 (Man)8 (PP-Dol)1. Dolichyl phosphate D-mannose + G10596 <=> Dolichyl phosphate + G10597 (R06260, EC 2.4.1.260). Catalysed by alpha-1,6-mannosyltransferase: MICPUN_63738.
(11) (GlcNAc)2 (Man)8 (PP-Dol)1 => (GlcNAc)2 (Man)9 (PP-Dol)1. Dolichyl phosphate D-mannose + G10597 <=> Dolichyl phosphate + G00007 (R06261, EC 2.4.1.261). Catalysed by alpha-1,2-mannosyltransferase: MICPUN_81043.
(12) From the substrate of step 1: Dolichyl phosphate => Dolichyl beta-D-glucosyl phosphate. UDP-glucose + Dolichyl phosphate <=> UDP + Dolichyl beta-D-glucosyl phosphate (R01005, EC 2.4.1.117). Catalysed by dolichyl-phosphate beta-glucosyltransferase: MICPUN_57182.
(13) Dolichyl beta-D-glucosyl phosphate + (GlcNAc)2 (Man)9 (PP-Dol)1 => (Glc)1 (GlcNAc)2 (Man)9 (PP-Dol)1. Dolichyl D-glucosyl phosphate + G00007 <=> Dolichyl phosphate + G10598 (R06262, EC 2.4.1.267). Catalysed by alpha-1,3-glucosyltransferase: MICPUN_67658.
(14) (Glc)1 (GlcNAc)2 (Man)9 (PP-Dol)1 => (Glc)2 (GlcNAc)2 (Man)9 (PP-Dol)1. Dolichyl D-glucosyl phosphate + G10598 <=> Dolichyl phosphate + G10599 (R06263, EC 2.4.1.265). Catalysed by alpha-1,3-glucosyltransferase: MICPUN_58254.
(15) (Glc)2 (GlcNAc)2 (Man)9 (PP-Dol)1 => (Glc)3 (GlcNAc)2 (Man)9 (PP-Dol)1. Reaction R06264. No gene is listed for this step.

[N-glycan precursor trimming (module M00073, partly present)]
(1) (Glc)3 (GlcNAc)2 (Man)9 (Asn)1 => (Glc)2 (GlcNAc)2 (Man)9 (Asn)1. Reaction R05979. No gene is listed for this step.
(2) (Glc)2 (GlcNAc)2 (Man)9 (Asn)1 => (Glc)1 (GlcNAc)2 (Man)9 (Asn)1. H2O + G00171 <=> D-Glucose + G00010 (R05980, EC 3.2.1.207). Catalysed by mannosyl-oligosaccharide alpha-1,3-glucosidase: MICPUN_84555.
(3) (Glc)1 (GlcNAc)2 (Man)9 (Asn)1 => (GlcNAc)2 (Man)9 (Asn)1. H2O + G00010 <=> D-Glucose + G00011 (R05981, EC 3.2.1.207). Catalysed by mannosyl-oligosaccharide alpha-1,3-glucosidase: MICPUN_84555.
(4) (GlcNAc)2 (Man)9 (Asn)1 => (GlcNAc)2 (Man)8 (Asn)1. H2O + G00011 <=> D-Mannose + G10694 (R06722, EC 3.2.1.209). Catalysed by endoplasmic reticulum Man9GlcNAc2 1,2-alpha-mannosidase: MANA (MICPUN_112689).
(5) (GlcNAc)2 (Man)8 (Asn)1 => (GlcNAc)2 (Man)5 (Asn)1. G10694 + 3 H2O <=> G00012 + 3 D-Mannose (R12479, EC 3.2.1.113). Catalysed by mannosyl-oligosaccharide alpha-1,2-mannosidase: MICPUN_109216.

[Further reactions]
* (Glc)3 (GlcNAc)2 (Man)9 (PP-Dol)1 + Protein asparagine => Dolichyl diphosphate + (Glc)3 (GlcNAc)2 (Man)9 (Asn)1. Protein asparagine + G00008 <=> Dolichyl diphosphate + G00009 (R05976, EC 2.4.99.18). Catalysed by dolichyl-diphosphooligosaccharide---protein glycosyltransferase: MICPUN_108264, MICPUN_94195.
* Dolichol => Dolichyl phosphate. CTP + Dolichol <=> CDP + Dolichyl phosphate (R01018, EC 2.7.1.108). Catalysed by dolichol kinase: MICPUN_98922.
* GDP-mannose + Dolichyl phosphate => Dolichyl phosphate D-mannose. GDP-mannose + Dolichyl phosphate <=> GDP + Dolichyl phosphate D-mannose (R01009, EC 2.4.1.83). Catalysed by dolichol-phosphate mannosyltransferase: MICPUN_97002; dolichol phosphate-mannose biosynthesis regulatory protein: MICPUN_55747; dolichol-phosphate mannosyltransferase subunit 3: MICPUN_62656.
* (GlcNAc)2 (Man)5 (Asn)1 => (GlcNAc)3 (Man)5 (Asn)1. UDP-N-acetyl-D-glucosamine + G00012 <=> UDP + G00013 (R05983, EC 2.4.1.101). Catalysed by alpha-1,3-mannosyl-glycoprotein beta-1,2-N-acetylglucosaminyltransferase: MICPUN_55432, MICPUN_68567.
* Polyprenol => Dolichol. Dolichol + NADP+ <=> Polyprenol + NADPH + H+ (R12299, EC 1.3.1.94). Catalysed by 3-oxo-5-alpha-steroid 4-dehydrogenase 3 / polyprenol reductase: MICPUN_62047.
* ditrans,polycis-Polyprenal => Dolichal. Dolichal + NADP+ <=> ditrans,polycis-Polyprenal + NADPH + H+ (R13444, EC 1.3.1.94). Catalysed by 3-oxo-5-alpha-steroid 4-dehydrogenase 3 / polyprenol reductase: MICPUN_62047.

[Interactions and regulation (reference wiring, genes placed by orthology)]
* MANA is linked to MICPUN_109216 [MAN1A_C] (relation type not given).
* MICPUN_109216 [MAN1A_C] is linked to MICPUN_55432 [MGAT1]/MICPUN_68567 [MGAT1] (relation type not given).
